Glycolysis in Hypericibacter terrae

Class: Carbohydrate degradation. Proteins placed by automatic annotation (unreviewed entries).

Sub-pathway: D-glyceraldehyde 3-phosphate and glycerone phosphate from D-glucose
Step 2 of 4: glucose-6-phosphate isomerase (EC 5.3.1.9). Genes: pgi (FRZ44_12490, A0A5J6MF02), tal (FRZ44_15080, A0A5J6MN90)
  alpha-D-glucose 6-phosphate = beta-D-fructose 6-phosphate [RHEA:11816]
Step 3 of 4: 6-phosphofructokinase (EC 2.7.1.11). Genes: pfkA (FRZ44_41640, A0A5J6MNF7)
  beta-D-fructose 6-phosphate + ATP = beta-D-fructose 1,6-bisphosphate + ADP + H(+) [RHEA:16109]
Step 4 of 4: fructose-bisphosphate aldolase (EC 4.1.2.13). Genes: FRZ44_52700 (A0A5J6MTB2)
  beta-D-fructose 1,6-bisphosphate = D-glyceraldehyde 3-phosphate + dihydroxyacetone phosphate [RHEA:14729]

Sub-pathway: D-glyceraldehyde 3-phosphate from glycerone phosphate
Step 1 of 1: triose-phosphate isomerase (EC 5.3.1.1). Genes: tpiA (FRZ44_24880, A0A5J6MI49)
  D-glyceraldehyde 3-phosphate = dihydroxyacetone phosphate [RHEA:18585]

Sub-pathway: pyruvate from D-glyceraldehyde 3-phosphate
Step 2 of 5: phosphoglycerate kinase (EC 2.7.2.3). Genes: pgk (FRZ44_49330, A0A5J6MQ21)
  (2R)-3-phosphoglycerate + ATP = (2R)-3-phospho-glyceroyl phosphate + ADP [RHEA:14801]
Step 3 of 5: phosphoglycerate mutase (2,3-diphosphoglycerate-dependent) (EC 5.4.2.11); phosphoglycerate mutase (2,3-diphosphoglycerate-independent) (EC 5.4.2.12). Genes: gpmI (FRZ44_48460, A0A5J6MPH6)
  (2R)-2-phosphoglycerate = (2R)-3-phosphoglycerate [RHEA:15901]
Step 4 of 5: phosphopyruvate hydratase (EC 4.2.1.11). Genes: eno (FRZ44_17610, A0A5J6MH69), eno (FRZ44_24950, A0A5J6MIG3)
  (2R)-2-phosphoglycerate = phosphoenolpyruvate + H2O [RHEA:10164]
Step 5 of 5: pyruvate kinase (EC 2.7.1.40). Genes: FRZ44_42060 (A0A5J6MQI9)
  pyruvate + ATP = phosphoenolpyruvate + ADP + H(+) [RHEA:18157]
